AGORA2 Vibrio parahaemolyticus PCV08 7: Plant polysaccharide degradation
Organism: Vibrio parahaemolyticus PCV08 7
5 reactions and 7 genes.

reaction | equation | compartment | EC | gene rule | PMID
UDP-apiose:apigenin 7-O-beta-D-glucoside 2-O-beta-D-apiofuranosyltransferase | Apigenin 7-O-beta-D-glucoside + UDP-apiose <-> Apigenin 7-O-[beta-D-apiosyl-(1->2)-beta-D-glucoside] + proton + UDP | cytosol | - | VPPCV08_RS0123965 | -
beta-L-Arabinoside arabinohydrolase | beta-L-Arabinoside + Water <-> L-arabinose + alcohol | cytosol | - | WP_023584752.1 | -
a-galactosidase (melibiose) | Water + Melibiose -> D-Galactose + D-glucose | cytosol | 3.2.1.22 | VPPCV08_RS0117550 or VPPCV08_RS0108940 or WP_023584613.1 or WP_023585448.1 or VPPCV08_RS0108930 | -
a-galactosidase (stachyose) | Water + Stachyose <-> D-Galactose + Raffinose | cytosol | 3.2.1.22 | VPPCV08_RS0108940 or VPPCV08_RS0117550 or WP_023585448.1 or WP_023584613.1 or VPPCV08_RS0108930 | -
Raffinose galactohydrolase | Water + Raffinose -> D-Galactose + Sucrose | cytosol | 3.2.1.22 | VPPCV08_RS0108940 or VPPCV08_RS0117550 or VPPCV08_RS0108930 or WP_023585448.1 or WP_023584613.1 | -

Genes: VPPCV08_RS0123965, WP_023584752.1, VPPCV08_RS0117550, VPPCV08_RS0108940, WP_023584613.1, WP_023585448.1, VPPCV08_RS0108930